Biosynthesis of unsaturated fatty acids - Aquirufa antheringensis
KEGG pathway aanh01040
Organism: Aquirufa antheringensis (Prokaryotes > Bacteria > Bacteroidota > Aquirufa)
Derived from the reference map by orthology, which does not show that the pathway is active here.
Class: Metabolism > Lipid metabolism

## Reactions
* Octadecanoyl-[acyl-carrier protein] => Oleoyl-[acyl-carrier protein]. Octadecanoyl-[acyl-carrier protein] + 2 Reduced ferredoxin + Oxygen + 2 H+ <=> Oleoyl-[acyl-carrier protein] + 2 Oxidized ferredoxin + 2 H2O (R03370, EC 1.14.19.2). Catalysed by acyl-[acyl-carrier protein] desaturase: G9X63_00895.
* Stearoyl-CoA => Oleoyl-CoA. Stearoyl-CoA + 2 Ferrocytochrome b5 + Oxygen + 2 H+ <=> Oleoyl-CoA + 2 Ferricytochrome b5 + 2 H2O (R02222, EC 1.14.19.1). Catalysed by stearoyl-CoA desaturase (Delta-9 desaturase): G9X63_09865.
* Palmitoyl-CoA => Palmitoleoyl-CoA. Palmitoyl-CoA + 2 Ferrocytochrome b5 + Oxygen + 2 H+ <=> Palmitoleoyl-CoA + 2 Ferricytochrome b5 + 2 H2O (R12173, EC 1.14.19.1). Catalysed by stearoyl-CoA desaturase (Delta-9 desaturase): G9X63_09865.
